# Inositol phosphate metabolism - Moritella marina
KEGG pathway mmaa00562
Organism: Moritella marina (Prokaryotes > Bacteria > other Gammaproteobacteria > Moritella)
Projected from a reference pathway through KEGG orthologs, so not all of it need apply to this organism.
Only part of this genome's gene assignments is listed here.
Class: Metabolism > Carbohydrate metabolism

Reactions
* 1D-myo-Inositol 3-phosphate => myo-Inositol. 1D-myo-Inositol 3-phosphate + H2O <=> myo-Inositol + Orthophosphate (R01187, EC 3.1.3.25). Catalysed by myo-inositol-1(or 4)-monophosphatase: suhB (FR932_14165).
* Inositol 1-phosphate => myo-Inositol. Inositol 1-phosphate + H2O <=> myo-Inositol + Orthophosphate (R01185, EC 3.1.3.25). Catalysed by myo-inositol-1(or 4)-monophosphatase: suhB.
* Glycerone phosphate => D-Glyceraldehyde 3-phosphate. D-Glyceraldehyde 3-phosphate <=> Glycerone phosphate (R01015, EC 5.3.1.1). Catalysed by triosephosphate isomerase (TIM): FR932_09810.
* myo-Inositol 4-phosphate => myo-Inositol. myo-Inositol 4-phosphate + H2O <=> myo-Inositol + Orthophosphate (R01186, EC 3.1.3.25). Catalysed by myo-inositol-1(or 4)-monophosphatase: suhB.
